Organism: Physcomitrium patens
Source: MapMan bin assignment (MapMan store resource 542)

Component RINGLET/RLT (2):
pp3c16_15110v3.1, pp3c16_15118v3.1

Component ARID5 (2):
pp3c6_26590v3.1, pp3c15_1350v3.1

Component FHA (4):
pp3c20_16530v3.1 pp3c23_3920v3.1 pp3c23_9360v3.1 pp3c24_8070v3.1

MapMan bin: Chromatin organisation > nucleosome remodeling > ISWI chromatin remodeling complexes > ISWI-CRA complex
Identifier: 12.4.2.3
Parent bin: Chromatin organisation > nucleosome remodeling > ISWI chromatin remodeling complexes
Child terms with annotated genes: Chromatin organisation > nucleosome remodeling > ISWI chromatin remodeling complexes > ISWI-CRA complex > component RINGLET/RLT (2); Chromatin organisation > nucleosome remodeling > ISWI chromatin remodeling complexes > ISWI-CRA complex > component ARID5 (2); Chromatin organisation > nucleosome remodeling > ISWI chromatin remodeling complexes > ISWI-CRA complex > component FHA (4)
